Organism: Lactuca sativa
Source: MapMan bin assignment (PLAZA 5.0)

Genes assigned to this bin (174):
Lsat_1_v5_gn_1_14940, Lsat_1_v5_gn_2_134201, Lsat_1_v5_gn_5_114241, Lsat_1_v5_gn_7_108280, Lsat_1_v5_gn_3_50900, Lsat_1_v5_gn_6_1340, Lsat_1_v5_gn_9_8180, Lsat_1_v5_gn_9_9421, Lsat_1_v5_gn_4_71800, Lsat_1_v5_gn_4_83840, Lsat_1_v5_gn_4_126721, Lsat_1_v5_gn_3_100601, Lsat_1_v5_gn_3_27360, Lsat_1_v5_gn_4_33781, Lsat_1_v5_gn_4_58400, Lsat_1_v5_gn_5_17640, Lsat_1_v5_gn_1_36620, Lsat_1_v5_gn_3_90620, Lsat_1_v5_gn_4_57480, Lsat_1_v5_gn_2_117700, Lsat_1_v5_gn_8_138940, Lsat_1_v5_gn_7_108260, Lsat_1_v5_gn_8_62120, Lsat_1_v5_gn_6_92040, Lsat_1_v5_gn_4_165621,
Lsat_1_v5_gn_3_61721, Lsat_1_v5_gn_1_681, Lsat_1_v5_gn_7_18640, Lsat_1_v5_gn_6_65141, Lsat_1_v5_gn_7_36701, Lsat_1_v5_gn_1_74780, Lsat_1_v5_gn_7_51920, Lsat_1_v5_gn_3_47940, Lsat_1_v5_gn_5_158220, Lsat_1_v5_gn_3_6560, Lsat_1_v5_gn_5_158400, Lsat_1_v5_gn_1_1761, Lsat_1_v5_gn_4_19561, Lsat_1_v5_gn_3_83561, Lsat_1_v5_gn_5_5640, Lsat_1_v5_gn_9_28321, Lsat_1_v5_gn_4_158881, Lsat_1_v5_gn_5_24661, Lsat_1_v5_gn_1_70060, Lsat_1_v5_gn_6_7360, Lsat_1_v5_gn_8_6081, Lsat_1_v5_gn_5_10781, Lsat_1_v5_gn_5_119080, Lsat_1_v5_gn_2_135640, Lsat_1_v5_gn_8_36721,
Lsat_1_v5_gn_7_32861, Lsat_1_v5_gn_8_136380, Lsat_1_v5_gn_5_87560, Lsat_1_v5_gn_6_105780, Lsat_1_v5_gn_5_43661, Lsat_1_v5_gn_7_18580, Lsat_1_v5_gn_3_17861, Lsat_1_v5_gn_6_48561, Lsat_1_v5_gn_5_19381, Lsat_1_v5_gn_1_85520, Lsat_1_v5_gn_4_131280, Lsat_1_v5_gn_4_101660, Lsat_1_v5_gn_7_18241, Lsat_1_v5_gn_4_32381, Lsat_1_v5_gn_8_125901, Lsat_1_v5_gn_4_21821, Lsat_1_v5_gn_9_62260, Lsat_1_v5_gn_3_129041, Lsat_1_v5_gn_2_44720, Lsat_1_v5_gn_4_158921, Lsat_1_v5_gn_5_149161, Lsat_1_v5_gn_9_95320, Lsat_1_v5_gn_2_81801, Lsat_1_v5_gn_8_95961, Lsat_1_v5_gn_7_91021,
Lsat_1_v5_gn_8_162041, Lsat_1_v5_gn_3_81200, Lsat_1_v5_gn_8_52080, Lsat_1_v5_gn_4_106001, Lsat_1_v5_gn_6_106080, Lsat_1_v5_gn_8_36960, Lsat_1_v5_gn_1_32261, Lsat_1_v5_gn_3_131641, Lsat_1_v5_gn_9_114500, Lsat_1_v5_gn_5_4821, Lsat_1_v5_gn_5_158260, Lsat_1_v5_gn_5_155841, Lsat_1_v5_gn_9_4200, Lsat_1_v5_gn_4_157941, Lsat_1_v5_gn_6_58420, Lsat_1_v5_gn_2_88961, Lsat_1_v5_gn_3_50120, Lsat_1_v5_gn_3_43060, Lsat_1_v5_gn_5_98660, Lsat_1_v5_gn_7_85221, Lsat_1_v5_gn_4_158841, Lsat_1_v5_gn_2_70840, Lsat_1_v5_gn_4_40321, Lsat_1_v5_gn_2_81721, Lsat_1_v5_gn_6_112320,
Lsat_1_v5_gn_7_83480, Lsat_1_v5_gn_2_130100, Lsat_1_v5_gn_9_11161, Lsat_1_v5_gn_6_116760, Lsat_1_v5_gn_9_53541, Lsat_1_v5_gn_7_20720, Lsat_1_v5_gn_5_178301, Lsat_1_v5_gn_1_33401, Lsat_1_v5_gn_1_2200, Lsat_1_v5_gn_5_67340, Lsat_1_v5_gn_0_22701, Lsat_1_v5_gn_3_140101, Lsat_1_v5_gn_5_178960, Lsat_1_v5_gn_7_85821, Lsat_1_v5_gn_4_126860, Lsat_1_v5_gn_5_114261, Lsat_1_v5_gn_2_81741, Lsat_1_v5_gn_6_107660, Lsat_1_v5_gn_3_84261, Lsat_1_v5_gn_4_178121, Lsat_1_v5_gn_3_58041, Lsat_1_v5_gn_8_64381, Lsat_1_v5_gn_9_17741, Lsat_1_v5_gn_5_163941, Lsat_1_v5_gn_4_61220,
Lsat_1_v5_gn_5_158300, Lsat_1_v5_gn_5_10001, Lsat_1_v5_gn_6_80380, Lsat_1_v5_gn_4_16500, Lsat_1_v5_gn_4_52301, Lsat_1_v5_gn_6_81901, Lsat_1_v5_gn_3_37760, Lsat_1_v5_gn_5_83461, Lsat_1_v5_gn_4_49501, Lsat_1_v5_gn_4_110001, Lsat_1_v5_gn_7_48681, Lsat_1_v5_gn_7_10141, Lsat_1_v5_gn_1_24280, Lsat_1_v5_gn_3_56760, Lsat_1_v5_gn_1_13141, Lsat_1_v5_gn_8_102320, Lsat_1_v5_gn_1_41680, Lsat_1_v5_gn_5_110681, Lsat_1_v5_gn_4_144860, Lsat_1_v5_gn_7_68580, Lsat_1_v5_gn_9_110961, Lsat_1_v5_gn_9_28401, Lsat_1_v5_gn_5_18860, Lsat_1_v5_gn_2_76540, Lsat_1_v5_gn_8_69161,
Lsat_1_v5_gn_9_57820, Lsat_1_v5_gn_1_33361, Lsat_1_v5_gn_2_101000, Lsat_1_v5_gn_3_18641, Lsat_1_v5_gn_4_46160, Lsat_1_v5_gn_3_58900, Lsat_1_v5_gn_8_157101, Lsat_1_v5_gn_8_31220, Lsat_1_v5_gn_9_74300, Lsat_1_v5_gn_5_179121, Lsat_1_v5_gn_8_129501, Lsat_1_v5_gn_4_97221, Lsat_1_v5_gn_5_158120, Lsat_1_v5_gn_4_135821, Lsat_1_v5_gn_2_84020, Lsat_1_v5_gn_4_164941, Lsat_1_v5_gn_9_4661, Lsat_1_v5_gn_5_27000, Lsat_1_v5_gn_8_155680, Lsat_1_v5_gn_1_17041, Lsat_1_v5_gn_5_18801, Lsat_1_v5_gn_1_64640, Lsat_1_v5_gn_1_96101, Lsat_1_v5_gn_4_177861

MapMan bin: RNA biosynthesis > transcriptional regulation > transcription factor (bHLH)
Identifier: 15.5.30
Parent bin: RNA biosynthesis > transcriptional regulation
